Anaplerotic Reactions in Thiocystis violascens DSM 198
Subsystem of EMBL GEMs Thiocystis violascens DSM 198, a genome-scale metabolic model of Thiocystis violascens DSM 198. It holds 8 reactions and 8 genes.
The model file names no subsystems; reactions are grouped by the subsystem or pathway that their identifiers have in BiGG, VMH, KEGG or MetaCyc, so a group may be only a fragment of its pathway.

1. Isocitrate lyase (ICL), EC 4.1.3.1
   Isocitrate → Glyoxylate + Succinate  (cytosol)
   Genes: WP_014780217.1

2. Malate synthase (MALS), EC 2.3.3.9
   Acetyl-CoA + Glyoxylate + H2O → Coenzyme A + H+ + L-Malate  (cytosol)
   Genes: WP_014778551.1

3. Malic enzyme (NAD) (ME1), EC 1.1.1.39
   L-Malate + Nicotinamide adenine dinucleotide → CO2 + Nicotinamide adenine dinucleotide - reduced + Pyruvate  (cytosol)
   Genes: WP_014778892.1

4. Malic enzyme (NADP) (ME2), EC 1.1.1.40
   L-Malate + Nicotinamide adenine dinucleotide phosphate → CO2 + Nicotinamide adenine dinucleotide phosphate - reduced + Pyruvate  (cytosol)
   Genes: WP_014778921.1

5. Inorganic diphosphatase (PPA), EC 3.6.1.1
   H2O + Diphosphate → H+ + 2 Phosphate  (cytosol)
   Genes: WP_014777041.1 or WP_014779654.1

6. Inorganic triphosphatase (PPA2), EC 3.6.1.25
   H2O + Inorganic triphosphate → H+ + Phosphate + Diphosphate  (cytosol)
   Genes: WP_014777041.1

7. Phosphoenolpyruvate carboxylase (PPC), EC 4.1.1.31
   CO2 + H2O + Phosphoenolpyruvate → H+ + Oxaloacetate + Phosphate  (cytosol)
   Genes: WP_041447001.1

8. Phosphoenolpyruvate carboxykinase (PPCK), EC 4.1.1.49
   ATP + Oxaloacetate → ADP + CO2 + Phosphoenolpyruvate  (cytosol)
   Genes: WP_014776814.1

Genes: WP_014780217.1, WP_014778551.1, WP_014778892.1, WP_014778921.1, WP_014777041.1, WP_014779654.1, WP_041447001.1, WP_014776814.1